A KEGG organism pathway
Organism: Brevibacterium spongiae (Prokaryotes > Bacteria > Actinomycetota > Brevibacterium)
Projected from a reference pathway through KEGG orthologs, so not all of it need apply to this organism.

## Reaction sequence 1 (genes listed for only part of it)
1) Phenylacetic acid => Phenylacetyl-CoA. ATP + Phenylacetic acid + CoA <=> AMP + Diphosphate + Phenylacetyl-CoA (R02539, EC 6.2.1.30). Catalysed by phenylacetate-CoA ligase: paaF (L1F31_00840).
2) Phenylacetyl-CoA => 2-(1,2-Epoxy-1,2-dihydrophenyl)acetyl-CoA. Phenylacetyl-CoA + Oxygen + NADPH + H+ <=> 2-(1,2-Epoxy-1,2-dihydrophenyl)acetyl-CoA + H2O + NADP+ (R09838, EC 1.14.13.149). Catalysed by ring-1,2-phenylacetyl-CoA epoxidase subunit PaaA: paaA (L1F31_00850); ring-1,2-phenylacetyl-CoA epoxidase subunit PaaB: paaB (L1F31_00855); ring-1,2-phenylacetyl-CoA epoxidase subunit PaaC: paaC (L1F31_00860); ring-1,2-phenylacetyl-CoA epoxidase subunit PaaD: paaJ (L1F31_00865); ring-1,2-phenylacetyl-CoA epoxidase subunit PaaE: paaK (L1F31_00870).
3) 2-(1,2-Epoxy-1,2-dihydrophenyl)acetyl-CoA => 2-Oxepin-2(3H)-ylideneacetyl-CoA. Reaction R09837. No gene is listed for this step.
4) 2-Oxepin-2(3H)-ylideneacetyl-CoA => 3-Oxo-5,6-dehydrosuberyl-CoA semialdehyde. 2-Oxepin-2(3H)-ylideneacetyl-CoA + H2O <=> 3-Oxo-5,6-dehydrosuberyl-CoA semialdehyde (R09836, EC 3.3.2.12). Catalysed by oxepin-CoA hydrolase / 3-oxo-5,6-dehydrosuberyl-CoA semialdehyde dehydrogenase: paaZ (L1F31_00780).
5) 3-Oxo-5,6-dehydrosuberyl-CoA semialdehyde => 3-Oxo-5,6-dehydrosuberyl-CoA. 3-Oxo-5,6-dehydrosuberyl-CoA semialdehyde + NADP+ + H2O <=> 3-Oxo-5,6-dehydrosuberyl-CoA + NADPH + H+ (R09820, EC 1.2.1.91). Catalysed by oxepin-CoA hydrolase / 3-oxo-5,6-dehydrosuberyl-CoA semialdehyde dehydrogenase: paaZ.
6) 3-Oxo-5,6-dehydrosuberyl-CoA => 5-Carboxy-2-pentenoyl-CoA. Reaction R09839. No gene is listed for this step.
7) 5-Carboxy-2-pentenoyl-CoA => (3S)-3-Hydroxyadipyl-CoA. 5-Carboxy-2-pentenoyl-CoA + H2O <=> (3S)-3-Hydroxyadipyl-CoA (R06942, EC 4.2.1.17). Catalysed by enoyl-CoA hydratase: L1F31_06205.
8) (3S)-3-Hydroxyadipyl-CoA => 3-Oxoadipyl-CoA. (3S)-3-Hydroxyadipyl-CoA + NAD+ <=> 3-Oxoadipyl-CoA + NADH + H+ (R06941, EC 1.1.1.157). Catalysed by 3-hydroxybutyryl-CoA dehydrogenase: L1F31_00885, L1F31_09305.
9) 3-Oxoadipyl-CoA => Succinyl-CoA. Reaction R00829. No gene is listed for this step.

## Further reactions
- trans-Cinnamate => cis-3-(3-Carboxyethenyl)-3,5-cyclohexadiene-1,2-diol. trans-Cinnamate + Oxygen + NADH + H+ <=> cis-3-(3-Carboxyethenyl)-3,5-cyclohexadiene-1,2-diol + NAD+ (R06783, EC 1.14.12.19). Catalysed by 3-phenylpropionate/trans-cinnamate dioxygenase ferredoxin reductase component: L1F31_02890, L1F31_06765, L1F31_08695; 3-phenylpropionate/trans-cinnamate dioxygenase ferredoxin component: L1F31_09815.
- Phenylpropanoate => cis-3-(Carboxy-ethyl)-3,5-cyclo-hexadiene-1,2-diol. Phenylpropanoate + Oxygen + NADH + H+ <=> cis-3-(Carboxy-ethyl)-3,5-cyclo-hexadiene-1,2-diol + NAD+ (R06782, EC 1.14.12.19). Catalysed by 3-phenylpropionate/trans-cinnamate dioxygenase ferredoxin reductase component: L1F31_02890, L1F31_06765, L1F31_08695; 3-phenylpropionate/trans-cinnamate dioxygenase ferredoxin component: L1F31_09815.
- Phenylacetyl-CoA => Phenylacetic acid. Phenylacetyl-CoA + H2O <=> Phenylacetic acid + CoA (R09840, EC 3.1.2.-). Catalysed by acyl-CoA thioesterase: paaI (L1F31_00845).
- Phenylpyruvate <=> L-Phenylalanine. L-Phenylalanine + 2-Oxoglutarate <=> Phenylpyruvate + L-Glutamate (R00694, EC 2.6.1.9). Catalysed by histidinol-phosphate aminotransferase: L1F31_04595, L1F31_11735, L1F31_13190.
- D-Phenylalanine => Phenylpyruvate. D-Phenylalanine + H2O + Quinone <=> Phenylpyruvate + Ammonia + Hydroquinone (R01374, EC 1.4.5.1). Catalysed by D-amino-acid dehydrogenase: L1F31_16220.
- 2-Phenylacetamide => Phenylacetic acid. 2-Phenylacetamide + H2O <=> Phenylacetic acid + Ammonia (R02540, EC 3.5.1.4). Catalysed by amidase: L1F31_04870, L1F31_09335, L1F31_11420, L1F31_16450, L1F31_17940.
- L-Phenylalanine => 2-Phenylacetamide. L-Phenylalanine + Oxygen <=> 2-Phenylacetamide + CO2 (R00698, EC 1.11.1.21). Catalysed by catalase-peroxidase: katG (L1F31_05940).
- Phenethylamine <=> Phenylacetaldehyde. Phenethylamine + Oxygen + H2O <=> Phenylacetaldehyde + Ammonia + Hydrogen peroxide (R02613, EC 1.4.3.21). Catalysed by primary-amine oxidase: L1F31_03970.

## Compounds on the reference map, across all species
Pyruvate; Acetyl-CoA; Succinate; L-Phenylalanine; L-Tyrosine; Acetaldehyde; Succinyl-CoA; Fumarate; Phenylpyruvate; trans-Cinnamate; Benzoyl-CoA; Phenylacetyl-CoA; 2-Hydroxy-2,4-pentadienoate; Phenylacetaldehyde; 4-Hydroxyphenylacetate; 3-(2-Hydroxyphenyl)propanoate; trans-2-Hydroxycinnamate; alpha-Oxo-benzeneacetic acid; 3-Oxoadipyl-CoA; D-Phenylalanine; 2-Phenylacetamide; 2-Hydroxy-3-phenylpropenoate; N-Acetyl-L-phenylalanine; 4-Hydroxy-2-oxopentanoate; 3-(2,3-Dihydroxyphenyl)propanoate; Phenylacetylglutamine; 2-Hydroxy-6-oxonona-2,4-diene-1,9-dioate; Phenethylamine; 3-Hydroxyphenylacetate; Phenylacetylglycine; Phenyllactate; Phenylpropanoate; 2-Hydroxyphenylacetate; Phenylethyl alcohol; 2,6-Dihydroxyphenylacetate; Phenylacetic acid; 3-(3-Hydroxyphenyl)propanoic acid; cis-3-(Carboxy-ethyl)-3,5-cyclo-hexadiene-1,2-diol; trans-3-Hydroxycinnamate; cis-3-(3-Carboxyethenyl)-3,5-cyclohexadiene-1,2-diol; trans-2,3-Dihydroxycinnamate; 2-Hydroxy-6-ketononatrienedioate; 5-Carboxy-2-pentenoyl-CoA; (3S)-3-Hydroxyadipyl-CoA; Phenylglyoxylyl-CoA; 3-Oxo-5,6-dehydrosuberyl-CoA; 3-Oxo-5,6-dehydrosuberyl-CoA semialdehyde; 2-Oxepin-2(3H)-ylideneacetyl-CoA; 2-(1,2-Epoxy-1,2-dihydrophenyl)acetyl-CoA; Polyporic acid; Ascocorynin

The pathway described above: Phenylalanine metabolism - Brevibacterium spongiae
KEGG pathway bspo00360
Class: Metabolism > Amino acid metabolism

## Related pathways
- Glycolysis / Gluconeogenesis; Citrate cycle (TCA cycle); Tyrosine metabolism; Benzoate degradation; Phenylalanine, tyrosine and tryptophan biosynthesis; Styrene degradation
